Organism: Methylotuvimicrobium buryatense. Proteins placed by automatic annotation (unreviewed entries).

Sub-pathway: L-leucine from 3-methyl-2-oxobutanoate
Step 1 of 4: 2-isopropylmalate synthase (EC 2.3.3.13). Genes: leuA (EQU24_04080, A0A4P9UJX7)
  3-methyl-2-oxobutanoate + acetyl-CoA + H2O = (2S)-2-isopropylmalate + CoA + H(+) [RHEA:21524]
Step 2 of 4: 3-isopropylmalate dehydratase (EC 4.2.1.33). Genes: leuC (EQU24_18775, A0A4P9URE1), leuD (EQU24_18770, A0A4P9UTW3)
  (2R,3S)-3-isopropylmalate = (2S)-2-isopropylmalate [RHEA:32287]
Step 3 of 4: 3-isopropylmalate dehydrogenase (EC 1.1.1.85). Genes: leuB (EQU24_12080, A0A4P9UNS4)
  (2R,3S)-3-isopropylmalate + NAD(+) = 4-methyl-2-oxopentanoate + CO2 + NADH [RHEA:32271]
Step 4 of 4: branched-chain-amino-acid transaminase (EC 2.6.1.42). Genes: ilvE (EQU24_07045, A0A4P9UQY2)
  L-isoleucine + 2-oxoglutarate = (S)-3-methyl-2-oxopentanoate + L-glutamate [RHEA:24801]
  L-leucine + 2-oxoglutarate = 4-methyl-2-oxopentanoate + L-glutamate [RHEA:18321]
  L-valine + 2-oxoglutarate = 3-methyl-2-oxobutanoate + L-glutamate [RHEA:24813]

Not placed at a step:
Other members. Genes: EQU24_12075 (A0A4P9UTP1)

Pathway: L-leucine biosynthesis (amino-acid biosynthesis) in Methylotuvimicrobium buryatense.
